MapMan bin: Protein translocation > nucleus > nuclear pore complex (NPC) > inner ring
Species: Physcomitrium patens
Database: MapMan bin assignment (MapMan store resource 542)
Identifier: 23.5.1.2
Parent bin: Protein translocation > nucleus > nuclear pore complex (NPC)
Child terms with annotated genes: Protein translocation > nucleus > nuclear pore complex (NPC) > inner ring > scaffold nucleoporin (NUP205) (3); Protein translocation > nucleus > nuclear pore complex (NPC) > inner ring > scaffold nucleoporin (NUP188) (1); Protein translocation > nucleus > nuclear pore complex (NPC) > inner ring > scaffold nucleoporin (NUP155) (2); Protein translocation > nucleus > nuclear pore complex (NPC) > inner ring > scaffold nucleoporin (CPR5) (2)

Protein translocation > nucleus > nuclear pore complex (NPC) > inner ring > scaffold nucleoporin (NUP205) (3):
pp3c23_3420v3.1, pp3c4_20350v3.1, pp3c20_13260v3.1

Protein translocation > nucleus > nuclear pore complex (NPC) > inner ring > scaffold nucleoporin (NUP188) (1):
pp3c5_12360v3.1

Protein translocation > nucleus > nuclear pore complex (NPC) > inner ring > scaffold nucleoporin (NUP155) (2):
pp3c3_36410v3.1, pp3c8_3720v3.1

Protein translocation > nucleus > nuclear pore complex (NPC) > inner ring > scaffold nucleoporin (CPR5) (2):
pp3c21_530v3.1, pp3c22_5670v3.1
